A KEGG organism pathway
Organism: Frankliniella occidentalis (western flower thrips) (Eukaryotes > Animals > Insects > other Insecta)
The steps and any description are KEGG's general ones. This genome's genes are matched to them by orthology.

## Interactions and regulation (reference wiring, genes placed by orthology)
* Urodilatin activates 113209780 [NPR1].
* 113209780 [NPR1] activates 3',5'-Cyclic GMP.
* 3',5'-Cyclic GMP activates 113212626 [PRKG1].
* 113206493 [GNRHR] activates Gbeta13F group (Gbeta13F, Gbeta5, Ggamma1, Ggamma30A, 113208833 [GNAQ]) and Galphas group (Galphas, Gbeta13F, Gbeta5, Ggamma1, Ggamma30A).
* Galphas group activates rut group (rut, 113214623 [ADCY3], 113211545 [ADCY8], 113214351 [ADCY9]).
* rut group activates 3',5'-Cyclic AMP.
* 3',5'-Cyclic AMP activates 113217618 [PKA].
* 113211574 [CRHR1] activates Gbeta13F group, Galphai group (Galphai, Galphao, Gbeta13F, Gbeta5, Ggamma1, Ggamma30A) and Galphas group.
* Galphai group inhibits rut group.
* L-Noradrenaline/L-Adrenaline activates 113209455 [ADRA1A] and 113211200 [ADRB3].
* 113211200 [ADRB3] activates Galphas group and Galphai group.
* 113209455 [ADRA1A] activates Gbeta13F group.
* 113210109 [NPR2] activates 3',5'-Cyclic GMP.
* 113215645 [HCRTR2] activates Gbeta13F group and Galphas group.
* Galphai group activates Nos.
* 113216759 [AVPR1A]/113216769 [AVPR1B] activates Galphas group.
* 113207224 [IGF1] activates 113202214 [IGF1R].
* 113202214 [IGF1R] activates chico.
* chico activates Pi3K92E/Pi3K21B.
* hop activates Stat92E.
* 3',5'-Cyclic AMP activates 113207618 [RAPGEF4].
* 113205262 [CCKAR] activates Gbeta13F group and cta group (cta, Gbeta13F, Gbeta5, Ggamma1, Ggamma30A).
* cta group activates Rho1.
* Mad activates Med.
* Src64B activates Pi3K92E/Pi3K21B.
* 113218186 [PTH1R] activates Gbeta13F group and Galphas group.

## Genes
* Pi3K92E (113213804): phosphatidylinositol-4,5-bisphosphate 3-kinase catalytic subunit alpha/beta/delta [K00922; EC 2.7.1.153]
* Pi3K21B (113201758): phosphoinositide-3-kinase regulatory subunit alpha/beta/delta [K02649]
* 113209455: adrenergic receptor alpha-1A [K04135]
* 113211200: adrenergic receptor beta-3 [K04143]
* 113205262: cholecystokinin A receptor [K04194]
* 113216759: arginine vasopressin receptor 1A [K04226]
* 113216769: arginine vasopressin receptor 1B [K04227]
* 113215645: hypocretin (orexin) receptor 2 [K04239]
* 113206493: gonadotropin-releasing hormone receptor [K04280]
* 113217618: cAMP-dependent protein kinase catalytic subunit 1 [K04345; EC 2.7.11.11]
* cta (113216054): guanine nucleotide-binding protein subunit alpha homolog [K04346]
* Ggamma1 (113207401): guanine nucleotide-binding protein subunit gamma-1 [K04347]
* 113207618: Rap guanine nucleotide exchange factor 4 [K04351]
* hop (113209621): Janus kinase 2 [K04447; EC 2.7.10.2]
* Med (113205452): mothers against decapentaplegic homolog 4 [K04501]
* Rho1 (113207028): ras-like GTP-binding protein Rho1 isoform X1 [K04513]
* Ilp3 (113208572): insulin [K04526]
* Galphao (113215994): guanine nucleotide-binding protein G(o) subunit alpha [K04534]
* Gbeta13F (113211925): guanine nucleotide-binding protein G(I)/G(S)/G(T) subunit beta-1 [K04536]
* Gbeta5 (113210339): guanine nucleotide-binding protein subunit beta-5a [K04539]
* Ggamma30A (113217240): guanine nucleotide-binding protein G(I)/G(S)/G(O) subunit gamma-13 [K04547]
* 113211574: diuretic hormone receptor-like [K04578]
* 113218186: parathyroid hormone receptor 1 [K04585]
* Galphai (113214323): guanine nucleotide-binding protein G(i) subunit alpha [K04630]
* Galphas (113203662): guanine nucleotide-binding protein G(s) subunit alpha [K04632]
* 113208833: guanine nucleotide-binding protein G(q) subunit alpha isoform X1 [K04634]
* sax (113208235): activin receptor type-1 [K04675; EC 2.7.11.30]
* Mad (113208677): mothers against decapentaplegic homolog 1 [K04676]
* 113202214: insulin-like growth factor 1 receptor isoform X2 [K05087; EC 2.7.10.1]
* 113207224: insulin-like growth factor 1 [K05459]
* Src64B (113203114): tyrosine-protein kinase Src [K05704; EC 2.7.10.2]
* AdipoR (113203474): adiponectin receptor [K07297]
* Lkb1 (113203011): serine/threonine-protein kinase 11 [K07298; EC 2.7.11.1]
* 113212626: serine/arginine repetitive matrix protein 2 isoform X1 [K07376; EC 2.7.11.12]
* rut (113210518): Ca(2+)/calmodulin-responsive adenylate cyclase isoform X1 [K08041; EC 4.6.1.1]
* 113214623: LOW QUALITY PROTEIN: adenylate cyclase type 3 [K08043; EC 4.6.1.1]
* 113211545: adenylyl cyclase 78C-like [K08048; EC 4.6.1.1]
* 113214351: adenylate cyclase type 9 [K08049; EC 4.6.1.1]
* 113210712: monocarboxylate transporter 10 [K08187]
* Stat92E (113201738): signal transducer and activator of transcription 5B [K11224]
* 113209780: receptor-type guanylate cyclase gcy-28 [K12323; EC 4.6.1.2]
* 113210109: atrial natriuretic peptide receptor 1 [K12324; EC 4.6.1.2]
* Nos (113213110): nitric-oxide synthase, brain [K13240; EC 1.14.13.39]
* tkv (113203102): bone morphogenetic protein receptor type-1B [K13578; EC 2.7.11.30]
* chico (113218444): insulin receptor substrate 1 [K16172]

The pathway described above: Hormone signaling - Frankliniella occidentalis (western flower thrips)
KEGG pathway foc04081
Class: Environmental Information Processing > Signaling molecules and interaction
